# D-Amino acid metabolism - Bartonella tribocorum BM1374166
KEGG pathway btx00470
Organism: Bartonella tribocorum BM1374166 (Prokaryotes > Bacteria > Alphaproteobacteria > Bartonella)
The steps and any description are KEGG's general ones. This genome's genes are matched to them by orthology.
Class: Metabolism > Metabolism of other amino acids

Reactions:
- L-Alanine <=> D-Alanine (R00401, EC 5.1.1.1). Catalysed by alanine racemase: alr (BM1374166_01654).
- D-Alanine => D-Alanyl-D-alanine. ATP + 2 D-Alanine <=> ADP + Orthophosphate + D-Alanyl-D-alanine (R01150, EC 6.3.2.4). Catalysed by D-alanine-D-alanine ligase: ddl (BM1374166_01515).
- D-Glutamine => D-Glutamate. D-Glutamine + H2O <=> D-Glutamate + Ammonia (R01579, EC 3.5.1.2). Catalysed by phosphoribosylformylglycinamidine synthase subunit PurQ / glutaminase: purQ (BM1374166_01287).
- D-Glutamate => UDP-N-acetylmuramoyl-L-alanyl-D-glutamate. ATP + UDP-N-acetylmuramoyl-L-alanine + D-Glutamate <=> ADP + Orthophosphate + UDP-N-acetylmuramoyl-L-alanyl-D-glutamate (R02783, EC 6.3.2.9). Catalysed by UDP-N-acetylmuramoylalanine--D-glutamate ligase: murD (BM1374166_01520).
- L-Glutamate <=> D-Glutamate (R00260, EC 5.1.1.3). Catalysed by glutamate racemase: murI (BM1374166_01091).
- LL-2,6-Diaminoheptanedioate <=> meso-2,6-Diaminoheptanedioate (R02735, EC 5.1.1.7). Catalysed by diaminopimelate epimerase: dapF (BM1374166_02323).
- meso-2,6-Diaminoheptanedioate => L-Lysine. meso-2,6-Diaminoheptanedioate <=> L-Lysine + CO2 (R00451, EC 4.1.1.20). Catalysed by diaminopimelate decarboxylase: lysA (BM1374166_02236).
